L-proline degradation into L-glutamate in Sphingobacterium athyrii

Class: Amino-acid degradation. Proteins placed by automatic annotation (unreviewed entries).

Sub-pathway: L-glutamate from L-proline
Step 1 of 2: proline dehydrogenase (EC 1.5.5.2). Genes: DCO56_05720 (A0A363P0B9)
  L-proline + a quinone = (S)-1-pyrroline-5-carboxylate + a quinol + H(+) [RHEA:23784]
Step 2 of 2: L-glutamate gamma-semialdehyde dehydrogenase (EC 1.2.1.88). Genes: pruA (DCO56_23495, A0A363NM67)
  L-glutamate 5-semialdehyde + NAD(+) + H2O = L-glutamate + NADH + 2 H(+) [RHEA:30235]
